# Glycerolipid metabolism - Ruminococcus gauvreauii
KEGG pathway rgv00561
Organism: Ruminococcus gauvreauii (Prokaryotes > Bacteria > Clostridia > Ruminococcus)
The steps and any description are KEGG's general ones. This genome's genes are matched to them by orthology.
Class: Metabolism > Lipid metabolism

## Reactions
Glycerol => sn-Glycerol 3-phosphate. ATP + Glycerol <=> ADP + sn-Glycerol 3-phosphate (R00847, EC 2.7.1.30). Catalysed by glycerol kinase: glpK (NQ502_01205), glpK (NQ502_09665).
1,2-Diacyl-sn-glycerol => 1,2-Diacyl-3-alpha-D-glucosyl-sn-glycerol. UDP-glucose + 1,2-Diacyl-sn-glycerol <=> UDP + 1,2-Diacyl-3-alpha-D-glucosyl-sn-glycerol (R10850, EC 2.4.1.337). Catalysed by 1,2-diacylglycerol 3-alpha-glucosyltransferase: NQ502_16010.
Glycerol <=> Glycerone. Glycerol + NAD+ <=> Glycerone + NADH + H+ (R01034, EC 1.1.1.6). Catalysed by glycerol dehydrogenase: NQ502_09345.
D-Glyceraldehyde <=> D-Glycerate. D-Glyceraldehyde + NAD+ + H2O <=> D-Glycerate + NADH + H+ (R01752, EC 1.2.1.3). Catalysed by aldehyde dehydrogenase (NAD+): NQ502_14925.
D-Glycerate => 2-Phospho-D-glycerate. D-Glycerate + ATP <=> 2-Phospho-D-glycerate + ADP (R08572, EC 2.7.1.165). Catalysed by glycerate 2-kinase: NQ502_17615.
Acyl-[acyl-carrier protein] => Acyl phosphate. Acyl-[acyl-carrier protein] + Orthophosphate <=> Acyl phosphate + Acyl-carrier protein (R12240, EC 2.3.1.274). Catalysed by phosphate acyltransferase: plsX (NQ502_01680).
